A KEGG organism pathway
Organism: Brucella pseudogrignonensis (Prokaryotes > Bacteria > Alphaproteobacteria > Brucella)
Derived from the reference map by orthology, which does not show that the pathway is active here.

Reaction sequence 1 (genes listed for only part of it)
Step 1: D-Glucose 1-phosphate => dTDP-glucose. Reaction R02328. No gene is listed for this step.
Step 2: dTDP-glucose => dTDP-4-oxo-6-deoxy-D-glucose. dTDP-glucose <=> dTDP-4-oxo-6-deoxy-D-glucose + H2O (R06513, EC 4.2.1.46). Catalysed by dTDP-glucose 4,6-dehydratase: A8A54_10185.
Step 3: dTDP-4-oxo-6-deoxy-D-glucose <=> dTDP-4-dehydro-beta-L-rhamnose (R06514, EC 5.1.3.13). Catalysed by dTDP-4-dehydrorhamnose 3,5-epimerase: A8A54_19790.
Step 4: dTDP-4-dehydro-beta-L-rhamnose => dTDP-6-deoxy-beta-L-talose. Reaction R10190 or R02776. No gene is listed for this step.

Compounds on the reference map, across all species
D-Glucose 1-phosphate; dTDP-4-dehydro-beta-L-rhamnose; dTDP-glucose; dTDP-6-deoxy-beta-L-talose; dTDP-L-rhamnose; dTDP-4-amino-4,6-dideoxy-D-glucose; dTDP-D-glucuronate; dTDP-3,4-dioxo-2,6-dideoxy-D-glucose; dTDP-D-fucose; dTDP-4-dimethylamino-4,6-dideoxy-5-C-methyl-D-allose; dTDP-4-oxo-5-C-methyl-L-rhamnose; dTDP-4-amino-4,6-dideoxy-5-C-methyl-D-allose; dTDP-4-oxo-6-deoxy-D-glucose; dTDP-3-oxo-6-deoxy-D-glucose; dTDP-3-oxo-4,6-dideoxy-D-glucose; dTDP-3-amino-3,4,6-trideoxy-D-glucose; dTDP-D-desosamine; dTDP-6-deoxy-D-allose; dTDP-3-methyl-4-oxo-2,6-dideoxy-L-allose; dTDP-L-mycarose; Maltol; dTDP-L-megosamine; dTDP-L-olivose; dTDP-L-oleandrose; dTDP-4-oxo-2,6-dideoxy-D-glucose; dTDP-3-amino-3,6-dideoxy-D-glucose; dTDP-4-oxo-6-deoxy-D-allose; dTDP-4-oxo-2,6-dideoxy-L-mannose; dTDP-4-oxo-2,6-dideoxy-D-allose; dTDP-D-mycaminose; dTDP-3-amino-2,3,6-trideoxy-4-keto-D-glucose; dTDP-5-dimethyl-L-lyxose; dTDP-3-oxo-2,6-dideoxy-D-glucose; dTDP-2,6-dideoxy-D-kanosamine; dTDP-D-angolosamine; dTDP-4-oxo-2,3,6-trideoxy-D-glucose; dTDP-4-amino-2,3,4,6-tetradeoxy-D-glucose; dTDP-D-forosamine; dTDP-3-methyl-4-oxo-2,6-dideoxy-D-glucose; dTDP-3-amino-3,6-dideoxy-alpha-D-galactopyranose; dTDP-3-dimethylamino-3,6-dideoxy-alpha-D-galactopyranose; dTDP-3-dehydro-6-deoxy-alpha-D-galactopyranose; dTDP-3-acetamido-3,6-dideoxy-alpha-D-galactopyranose; dTDP-alpha-D-fucofuranose; dTDP-3-O-methyl-4-oxo-2,6-dideoxy-L-mannose; dTDP-3-N,N-dimethylamino-2,3,6-trideoxy-4-keto-D-glucose; dTDP-3-N,N-dimethylamino-4-oxo-2,3,6-trideoxy-L-allose; dTDP-4-hydroxyamino-4,6-dideoxy-alpha-D-glucose; dTDP-4-deoxy-4-thio-alpha-D-digitoxose; dTDP-3-O-methyl-beta-L-rhamnose; dTDP-4-oxo-alpha-D-xylose; dTDP-4-oxo-2-deoxy-alpha-D-pentos-2-ene; dTDP-4-oxo-2-deoxy-beta-L-xylose; dTDP-4-amino-2,4-dideoxy-beta-L-xylose; dTDP-4-methylamino-2,4-dideoxy-beta-L-xylose; dTDP-4-ethylamino-3-O-methyl-2,4-dideoxy-L-threo-pentopyranose; dTDP-3-methyl-4-oxo-alpha-D-ribopyranose; dTDP-madurosamine

This pathway is Polyketide sugar unit biosynthesis - Brucella pseudogrignonensis.
KEGG pathway ops00523
Class: Metabolism > Metabolism of terpenoids and polyketides

Related pathways
* Novobiocin biosynthesis; Amino sugar and nucleotide sugar metabolism; Streptomycin biosynthesis
